EMBL GEMs Acinetobacter larvae BRTC 1: Glyoxylate and dicarboxylate metabolism
Organism: Acinetobacter larvae BRTC 1
3 reactions and 4 genes.
The model file names no subsystems; reactions are grouped by the subsystem or pathway that their identifiers have in BiGG, VMH, KEGG or MetaCyc, so a group may be only a fragment of its pathway.

1. Glycolate oxidase, EC 1.1.3.15
   Glycolate + O2 -> Glyoxylate + Hydrogen peroxide  (cytosol)
   Genes: WP_067556634.1

2. Glyoxylate oxidase
   Glyoxylate + H2O + NAD+ -> 2 H+ + NADH + Oxalate  (cytosol)
   Genes: WP_067555781.1 or WP_067556114.1

3. Glycine oxidase, EC 1.4.3.19, 1.4.3.3
   Glycine + H2O + O2 -> Glyoxylate + Hydrogen peroxide + Ammonium  (cytosol)
   Genes: WP_067556709.1

Genes: WP_067555781.1, WP_067556114.1, WP_067556634.1, WP_067556709.1